Gut microbiome atlas model msp_1647: Glycerophospholipid metabolism
Organism: unclassified Erysipelatoclostridium (metagenomic species pangenome msp_1647)
4 reactions.
The model file names no subsystems; reactions are grouped by the subsystem or pathway that their identifiers have in BiGG, VMH, KEGG or MetaCyc, so a group may be only a fragment of its pathway.

1. sn-Glycerol-3-phosphate:NAD+ 2-oxidoreductase, EC 1.1.1.8, 1.1.1.94, 1.1.1.261
   NADH + H+ + Glycerone-phosphate => NAD + Glycerol-3-phosphate  (cytosol)

2. CTP:choline-phosphate cytidylyltransferase, EC 2.7.7.15
   CTP + Phosphocholine <=> PPi + CDPcholine  (cytosol)

3. Phsophatidyl-L-serine carboxy-lyase, EC 4.1.1.65
   H+ + ps_BS => CO2 + Phosphatidylethanolamine  (cytosol)

4. cardiolipin synthase, EC 2.7.8.-
   2 Phosphatidylglycerol <=> Glycerol + Cardiolipin  (cytosol)